# Cell cycle - Caulobacter - Novosphingobium pentaromativorans
KEGG pathway npn04112
Organism: Novosphingobium pentaromativorans (Prokaryotes > Bacteria > Alphaproteobacteria > Novosphingobium)
The steps and any description are KEGG's general ones. This genome's genes are matched to them by orthology.
Class: Cellular Processes > Cell growth and death

Interactions and regulation (reference wiring, genes placed by orthology)
- Key: -> activation, -| inhibition, => induced expression, =| repressed expression, --- binding, -+- dissociation, ..> indirect effect, -/- lost interaction, ... state change.
- JI59_13455 [dnaA] => JI59_16975 [dnaB]
- JI59_18890 [lon] -| JI59_02550 [ccrM]
- the complex of clpP + JI59_16610 [clpX] -| JI59_11090 [ctrA]
- the complex of clpP + JI59_16610 [clpX] -| JI59_01380 [cpdR]
- JI59_11090 [ctrA] => JI59_10300 [divK]; JI59_14385 [ftsQ]; JI59_14395 [ftsZ]; JI59_14390 [ftsA]; JI59_14355 [ftsW]; JI59_14360 [murG]; JI59_02550 [ccrM]; JI59_01780 [flp]/JI59_01785 [flp]/JI59_03250 [flp]
- JI59_10300 [divK] -| JI59_01170 [cckA]
- JI59_01170 [cckA] -> JI59_16645 [chpT] (phosphorylation)
- JI59_16645 [chpT] -> JI59_11090 [ctrA] (phosphorylation)
- JI59_16645 [chpT] -| JI59_01380 [cpdR] (phosphorylation)

Genes
- JI59_18890: DNA-binding protein [K01338; EC 3.4.21.53]
- clpP (JI59_16605): Clp protease [K01358; EC 3.4.21.92]
- JI59_13455: chromosomal replication initiator protein DnaA [K02313]
- JI59_16975: DNA helicase [K02314; EC 5.6.2.3]
- JI59_14360: UDP-diphospho-muramoylpentapeptide beta-N-acetylglucosaminyltransferase [K02563; EC 2.4.1.227]
- JI59_01780: pilin [K02651]
- JI59_01785: hypothetical protein [K02651]
- JI59_03250: pilus assembly protein PilA [K02651]
- JI59_14395: cell division protein FtsZ [K03531]
- JI59_16610: Clp protease ATP-binding protein [K03544]
- JI59_14355: cell division protein FtsW [K03588; EC 2.4.99.28]
- JI59_14385: cell division protein FtsQ [K03589]
- JI59_14390: cell division protein FtsA [K03590]
- JI59_10300: chemotaxis protein CheY [K11443]
- JI59_05610: regulator [K11749; EC 3.4.24.-]
- JI59_02550: modification methylase [K13581; EC 2.1.1.72]
- JI59_11090: chemotaxis protein CheY [K13584]
- JI59_01170: histidine kinase [K13587; EC 2.7.13.3]
- JI59_16645: histidine phosphotransferase [K13588]
- JI59_01380: response regulator [K13589]
